Fatty acids biosynthesis in Altererythrobacter epoxidivorans CGMCC 1.7731

Genome GCF_001281485.1 (Alphaproteobacteria); 15 of 15 orthologous groups present.

- AccA, Acetyl-CoA carboxylase alpha subunit (COG0825; EC 6.4.1.2): AMC99_RS04545 (WP_061923387.1, 315 aa)
- AccB, Biotin carboxyl carrier protein (COG0511): AMC99_RS03145 (WP_061927639.1, 151 aa)
- AccC, Biotin carboxylase (COG0439; EC 6.3.4.14): AMC99_RS03140 (WP_061922665.1, 449 aa)
- AccD, Acetyl-CoA carboxylase beta subunit (COG0777; EC 6.4.1.2): AMC99_RS07050 (WP_061924673.1, 282 aa)
- FabD, Malonyl CoA-acyl carrier protein transacylase (COG0331; EC 2.3.1.39): AMC99_RS06765 (WP_061924513.1, 312 aa), AMC99_RS08190 (WP_061925258.1, 343 aa)
- FabH, 3-oxoacyl-[acyl-carrier-protein] synthase III (COG0332; EC 2.3.1.41;EC 2.3.1.180): AMC99_RS03310 (WP_061922737.1, 381 aa), AMC99_RS07985 (WP_061925147.1, 321 aa)
- FabG, 3-oxoacyl-[acyl-carrier-protein] reductase (COG1028; EC 1.1.1.100): AMC99_RS01375 (WP_061921829.1, 318 aa), AMC99_RS01785 (WP_061922019.1, 264 aa), AMC99_RS02075 (WP_061927564.1, 268 aa), AMC99_RS02260 (WP_061922261.1, 270 aa), AMC99_RS02265 (WP_061922264.1, 254 aa), AMC99_RS02385 (WP_061922321.1, 257 aa), AMC99_RS03665 (WP_061922920.1, 282 aa), AMC99_RS04110 (WP_061923145.1, 260 aa), AMC99_RS04715 (WP_061923480.1, 252 aa), AMC99_RS06255 (WP_061924263.1, 244 aa), AMC99_RS06550 (WP_061924407.1, 251 aa), AMC99_RS06610 (WP_061924434.1, 236 aa), AMC99_RS06760 (WP_061924510.1, 253 aa), AMC99_RS06815 (WP_061924541.1, 256 aa), AMC99_RS07225 (WP_061924758.1, 256 aa), AMC99_RS08180 (WP_061925252.1, 309 aa), AMC99_RS08380 (WP_061925364.1, 245 aa), AMC99_RS08545 (WP_061925451.1, 252 aa), AMC99_RS09190 (WP_061925791.1, 268 aa), AMC99_RS09445 (WP_061925929.1, 261 aa), AMC99_RS10185 (WP_232301381.1, 244 aa), AMC99_RS10220 (WP_061926252.1, 245 aa), AMC99_RS11675 (WP_061926741.1, 240 aa), AMC99_RS13135 (WP_061928057.1, 252 aa), AMC99_RS13490 (WP_061927346.1, 222 aa)
- FabA, 3-hydroxymyristoyl/3-hydroxydecanoyl-[acyl carrier protein] dehydratase (COG0764; EC 4.2.1.59): AMC99_RS03385 (WP_061922794.1, 154 aa)
- FabI, Enoyl-[acyl-carrier-protein] reductase (COG0623; EC 1.3.1.9): AMC99_RS12780 (WP_061927101.1, 274 aa)
- FabB, 3-oxoacyl-[acyl-carrier-protein] synthase (COG0304; EC 2.3.1.41): AMC99_RS03535 (WP_061922857.1, 419 aa)
- PaaJ, Acetyl-CoA acetyltransferase (COG0183; EC 2.3.1.9): AMC99_RS02330 (WP_061922297.1, 393 aa), AMC99_RS06150 (WP_061924204.1, 399 aa), AMC99_RS09450 (WP_061925932.1, 390 aa), AMC99_RS10615 (WP_061926374.1, 420 aa), AMC99_RS11510 (WP_061926691.1, 409 aa), AMC99_RS11570 (WP_061926709.1, 393 aa)
- FadB, 3-hydroxyacyl-CoA dehydrogenase (COG1250; EC 1.1.1.35): AMC99_RS02320 (WP_061922289.1, 678 aa), AMC99_RS13450 (WP_061927332.1, 289 aa)
- CaiD, Enoyl-CoA hydratase/carnithine racemase (COG1024; EC 4.2.1.17;EC 4.2.1.149): AMC99_RS01600 (WP_083440042.1, 268 aa), AMC99_RS01670 (WP_061921961.1, 264 aa), AMC99_RS01675 (WP_061921963.1, 348 aa), AMC99_RS02320 (WP_061922289.1, 678 aa), AMC99_RS03645 (WP_061922908.1, 261 aa), AMC99_RS04480 (WP_061923353.1, 262 aa), AMC99_RS06280 (WP_061924277.1, 307 aa), AMC99_RS06625 (WP_061924442.1, 267 aa), AMC99_RS09430 (WP_061925921.1, 291 aa), AMC99_RS10620 (WP_061926375.1, 253 aa), AMC99_RS11620 (WP_157058316.1, 261 aa), AMC99_RS11885 (WP_061926813.1, 265 aa)
- CaiA, Acyl-CoA dehydrogenase (COG1960; EC 1.3.99.-): AMC99_RS00715 (WP_061927496.1, 420 aa), AMC99_RS00765 (WP_061921509.1, 384 aa), AMC99_RS00770 (WP_061921512.1, 268 aa), AMC99_RS01685 (WP_061921966.1, 381 aa), AMC99_RS01775 (WP_061922009.1, 369 aa), AMC99_RS01780 (WP_061922017.1, 402 aa), AMC99_RS02055 (WP_061922157.1, 444 aa), AMC99_RS02065 (WP_061922164.1, 393 aa), AMC99_RS02070 (WP_061922168.1, 379 aa), AMC99_RS02350 (WP_061922306.1, 356 aa), AMC99_RS02355 (WP_061922309.1, 403 aa), AMC99_RS02365 (WP_061927587.1, 434 aa), AMC99_RS02455 (WP_061922354.1, 428 aa), AMC99_RS03920 (WP_061923038.1, 391 aa), AMC99_RS05435 (WP_061923822.1, 602 aa), AMC99_RS05895 (WP_061924061.1, 387 aa), AMC99_RS08385 (WP_061925366.1, 380 aa), AMC99_RS09470 (WP_061925943.1, 391 aa), AMC99_RS10215 (WP_061926250.1, 408 aa), AMC99_RS10625 (WP_061926377.1, 387 aa), AMC99_RS11305 (WP_061926619.1, 389 aa), AMC99_RS11500 (WP_061926687.1, 392 aa), AMC99_RS12495 (WP_061928028.1, 580 aa)
- AcpP, Acyl carrier protein (COG0236): AMC99_RS03530 (WP_057883643.1, 78 aa), AMC99_RS13355 (WP_061927296.1, 80 aa)
